Path2Models BMID000000142422: Reactions with no subsystem
Organism: Brucella suis biovar 1 (strain 1330)
22 reactions and 37 genes.

reaction | equation | compartment | EC | gene rule | PMID
MNXR56677_i: succinate:acceptor oxidoreductase | AH2 + fumarate(2-) <-> succinate(2-) + an oxidized electron acceptor | intracellular | 1.3.99.1 | BS1330_I1895 or BS1330_I1896 or BS1330_I1897 or BS1330_I1898 | -
MNXR15807_i: O3-acetyl-L-serine:thiosulfate 2-amino-2-carboxyethyltransferase (reducing, L-cysteine-forming) | H(+) + thioredoxin + trioxidosulfanidosulfate(1-) + O-acetyl-L-serine zwitterion <-> thioredoxin disulfide + acetate + L-cysteine zwitterion + HSO(3)(-) | intracellular | 2.5.1.47, 2.5.1.49, 4.2.99.8 | BS1330_I1049 or BS1330_I0789 | -
MNXR1171_i: citrate oxaloacetate-lyase (forming acetate from the pro-S carboxymethyl group of citrate) | citrate <-> acetate + oxaloacetate | intracellular | 4.1.3.6 | BS1330_II0165 or BS1330_I1144 | -
MNXR4427_i: methanol:hydrogen-peroxide oxidoreductase | 2 H2O + formaldehyde <-> methanol + hydrogen peroxide | intracellular | 1.11.1.21, 1.11.1.6, 1.11.1.7 | BS1330_II0352 | -
MNXR14767_i: Cystathionine L-homocysteine-lyase (deaminating) | H2O + cystathionine <-> homocysteine zwitterion + NH4(+) + pyruvate | intracellular | 4.4.1.8 | BS1330_I0735 | -
MNXR56370_i: 2-Acetolactate pyruvate-lyase (carboxylating) | pyruvate + 2-Hydroxyethyl-ThPP <-> H(+) + 2-acetyllactate + Thiamine diphosphate | intracellular | 2.2.1.6 | BS1330_I1382 or BS1330_I1383 or BS1330_II0937 | -
MNXR4132_i: pyruvate:NAD+ 2-oxidoreductase (CoA-acetylating) | CoA + pyruvate + NAD(+) <-> NADH(2-) + CO(2) + acetyl-CoA(4-) | intracellular | 1.2.1.-, 1.2.1.51, 1.2.4.1, 1.8.1.4, 2.3.1.12 | BS1330_I1122 or BS1330_I1123 or BS1330_I1124 or BS1330_I1125 or BS1330_I1912 or BS1330_II0033 or BS1330_II0522 | -
MNXR48676_i: Acetyl-CoA:carbon-dioxide ligase (ADP-forming) | acetyl-CoA(4-) + Carboxybiotin-carboxyl-carrier protein <-> malonyl-CoA(5-) + Holo-[carboxylase] | intracellular | 6.4.1.2 | BS1330_I0902 or BS1330_I0903 or BS1330_I2026 or BS1330_I2101 | -
MNXR48675_i: biotin-carboxyl-carrier-protein:carbon-dioxide ligase (ADP-forming) | ATP + bicarbonate + Holo-[carboxylase] <-> Carboxybiotin-carboxyl-carrier protein + ADP + phosphate | intracellular | 6.3.4.14 | BS1330_I0902 or BS1330_I0903 or BS1330_I2026 or BS1330_I2101 | -
MNXR48459_i: 3-methyl-2-oxobutanoate:[dihydrolipoyllysine-residue (2-methylpropanoyl)transferase] lipoyllysine 2-oxidoreductase (decarboxylating, acceptor-2-methylpropanoylating) | H(+) + 3-methyl-2-oxobutanoate + Enzyme N6-(lipoyl)lysine <-> CO(2) + [Dihydrolipoyllysine-residue (2-methylpropanoyl)transferase] S-(2-methylpropanoyl)dihydrolipoyllysine | intracellular | 1.2.4.4 | BS1330_II0032 or BS1330_II0519 or BS1330_II0520 | -
MNXR48658_i: (S)-3-Methyl-2-oxopentanoate:[dihydrolipoyllysine-residue (2-methylpropanoyl)transferase] lipoyllysine 2-oxidoreductase (decarboxylating, acceptor-2-methylpropanoylating) | H(+) + (S)-3-methyl-2-oxovalerate + Enzyme N6-(lipoyl)lysine <-> CO(2) + [Dihydrolipoyllysine-residue (2-methylpropanoyl)transferase] S-(2-methylbutanoyl)dihydrolipoyllysine | intracellular | 1.2.4.4 | BS1330_II0032 or BS1330_II0519 or BS1330_II0520 | -
MNXR48460_i: 4-methyl-2-oxopentanoate:[dihydrolipoyllysine-residue (2-methylpropanoyl)transferase] lipoyllysine 2-oxidoreductase (decarboxylating, acceptor-2-methylpropanoylating) | H(+) + 4-methyl-2-oxopentanoate + Enzyme N6-(lipoyl)lysine <-> CO(2) + [Dihydrolipoyllysine-residue (2-methylpropanoyl)transferase] S-(3-methylbutanoyl)dihydrolipoyllysine | intracellular | 1.2.4.4 | BS1330_II0032 or BS1330_II0519 or BS1330_II0520 | -
MNXR595_i: 2-Oxoglutarate dehydrogenase complex | CoA + 2-oxoglutarate + NAD(+) <-> NADH(2-) + CO(2) + succinyl-CoA(5-) | intracellular | 1.2.1.52, 1.2.4.2, 1.8.1.4, 2.3.1.61 | BS1330_I1122 or BS1330_I1912 or BS1330_I1916 or BS1330_I1917 or BS1330_II0522 | -
MNXR48458_i: 2-oxoglutarate:[dihydrolipoyllysine-residue succinyltransferase]-lipoyllysine 2-oxidoreductase (decarboxylating, acceptor-succinylating) | 2 H(+) + 2-oxoglutarate + Enzyme N6-(lipoyl)lysine <-> CO(2) + [Dihydrolipoyllysine-residue succinyltransferase] S-succinyldihydrolipoyllysine | intracellular | 1.2.4.2 | BS1330_I1122 or BS1330_I1912 or BS1330_I1916 or BS1330_I1917 or BS1330_II0522 | -
MNXR5662_i: RXN-13158.c | NAD(+) + (2R,3S)-3-isopropylmalate(2-) <-> NADH(2-) + CO(2) + 4-methyl-2-oxopentanoate | intracellular | 1.1.1.85 | BS1330_II0883 | -
MNXR15207_i: 2-Propyn-1-al:NAD+ oxidoreductase | H2O + prop-2-ynal + NAD(+) <-> 2 H(+) + NADH(2-) + propynoate | intracellular | 1.2.1.3 | BS1330_I0210 or BS1330_II0900 | -
MNXR2968_i: L-Histidinol:NAD+ oxidoreductase | 3 H(+) + 2 NADH(2-) + L-histidine zwitterion <-> L-histidinol(1+) + H2O + 2 NAD(+) | intracellular | 1.1.1.23 | BS1330_I0253 | -
MNXR30608_i: citrate hydroxymutase | isocitrate(3-) <-> citrate | intracellular | 4.2.1.3 | BS1330_I0093 | -
MNXR6217_i: 3-isopropylmalate dehydratase | (2S)-2-isopropylmalate(2-) <-> (2R,3S)-3-isopropylmalate(2-) | intracellular | 4.2.1.33 | BS1330_I1900 or BS1330_II0876 | -
BIOMASS_REACTION | glycine + L-tyrosine zwitterion + L-aspartate(1-) + L-lysinium(1+) + L-threonine zwitterion + L-isoleucine zwitterion + L-leucine zwitterion + L-valine zwitterion + L-argininium(1+) + L-asparagine zwitterion + glutamate(1-) + L-glutamine zwitterion + L-proline + L-histidine zwitterion + L-alanine zwitterion + L-serine + L-cysteine zwitterion + L-methionine zwitterion + L-phenylalanine + L-tryptophan zwitterion + AMP + GMP(3-) + CMP + UMP(2-) + dAMP + dGMP(2-) + dCMP(2-) + dTMP + glycogen + ATP -> ADP + phosphate + biomass | biomass | - | - | -
MNXR17319_i: R07465 | 2-iminoacetate + C15815 + L-tyrosine zwitterion <-> 4-methyl-5-(2-phosphonatooxyethyl)thiazole(2-) | intracellular | - | BS1330_I0215 | -
MNXR17318_i: R07464 | 4-methyl-5-(2-phosphonatooxyethyl)thiazole(2-) <-> C15815 + 1-deoxy-D-xylulose 5-phosphate(2-) + L-tyrosine zwitterion | intracellular | - | BS1330_I0215 | -